# Phytohormone action > signalling peptides > NCRP (non-cysteine-rich-peptide) category > CIF-peptide activity

Organism: Elaeis guineensis
Source: MapMan bin assignment (PLAZA 5.0)

Phytohormone action > signalling peptides > NCRP (non-cysteine-rich-peptide) category > CIF-peptide activity > TWS-precursor polypeptide (TWS1) (1):
- p5.00_sc00239_p0017

Identifier: 11.10.1.4
Parent bin: Phytohormone action > signalling peptides > NCRP (non-cysteine-rich-peptide) category
Child terms with annotated genes: Phytohormone action > signalling peptides > NCRP (non-cysteine-rich-peptide) category > CIF-peptide activity > TWS-precursor polypeptide (TWS1) (1)
